MapMan bin: Cytoskeleton organisation > nuclear dynamics > nuclear shape determination > regulatory factor (SUN3/4/5)
Species: Fragaria vesca
Database: MapMan bin assignment (PLAZA 5.0)
Identifier: 20.4.3.4
Parent bin: Cytoskeleton organisation > nuclear dynamics > nuclear shape determination

Genes assigned to this bin (2):
- FvH4_5g04871
- FvH4_2g00480
